Organism: Carpinus fangiana
Source: MapMan bin assignment (PLAZA 5.0)

Biosynthesis (7):
Cfa015572, Cfa023736, Cfa013865, Cfa024717, Cfa010846, Cfa024754, Cfa007226

Salvage pathway (9):
Cfa000080, Cfa008134, Cfa011058, Cfa012001, Cfa012954, Cfa014250, Cfa018888, Cfa023828, Cfa023993

Catabolism (1):
Cfa018144

MapMan bin: Nucleotide metabolism > deoxynucleotides
Identifier: 6.3
Parent bin: Nucleotide metabolism
Child terms with annotated genes: Nucleotide metabolism > deoxynucleotides > biosynthesis (7); Nucleotide metabolism > deoxynucleotides > salvage pathway (9); Nucleotide metabolism > deoxynucleotides > catabolism (1)
